# Methane metabolism - Gynuella sunshinyii
KEGG pathway gsn00680
Organism: Gynuella sunshinyii (Prokaryotes > Bacteria > other Gammaproteobacteria > Gynuella)
Derived from the reference map by orthology, which does not show that the pathway is active here.
Class: Metabolism > Energy metabolism

## Serine biosynthesis, glycerate-3P => serine (module M00020, complete in this genome)
1. 3-Phospho-D-glycerate => 3-Phosphonooxypyruvate. 3-Phospho-D-glycerate + NAD+ <=> 3-Phosphonooxypyruvate + NADH + H+ (R01513, EC 1.1.1.95). Catalysed by D-3-phosphoglycerate dehydrogenase / 2-oxoglutarate reductase: YC6258_01711, YC6258_01825, YC6258_05324.
2. 3-Phosphonooxypyruvate => O-Phospho-L-serine. O-Phospho-L-serine + 2-Oxoglutarate <=> 3-Phosphonooxypyruvate + L-Glutamate (R04173, EC 2.6.1.52). Catalysed by phosphoserine aminotransferase: YC6258_04418.
3. O-Phospho-L-serine => L-Serine. O-Phospho-L-serine + H2O <=> L-Serine + Orthophosphate (R00582, EC 3.1.3.3). Catalysed by phosphoserine phosphatase: YC6258_01028, YC6258_02005; phosphoserine / homoserine phosphotransferase: YC6258_03792.

## Formaldehyde assimilation, xylulose monophosphate pathway (module M00344, partly present)
1. Formaldehyde => Glycerone. Reaction R01440. No gene is listed for this step.
2. Glycerone => Glycerone phosphate. Reaction R01011. No gene is listed for this step.
3. Glycerone phosphate <=> D-Fructose 1,6-bisphosphate. D-Fructose 1,6-bisphosphate <=> Glycerone phosphate + D-Glyceraldehyde 3-phosphate (R01068, EC 4.1.2.13). Catalysed by fructose-bisphosphate aldolase, class II: YC6258_01814.
4. D-Fructose 1,6-bisphosphate => D-Fructose 6-phosphate. D-Fructose 1,6-bisphosphate + H2O <=> D-Fructose 6-phosphate + Orthophosphate (R00762, EC 3.1.3.11). Catalysed by fructose-1,6-bisphosphatase I: YC6258_01884.

## Further reactions
  Glycine => L-Serine. 5,10-Methylenetetrahydrofolate + Glycine + H2O <=> Tetrahydrofolate + L-Serine (R00945, EC 2.1.2.1). Catalysed by glycine hydroxymethyltransferase: YC6258_05257.
  2-Phospho-D-glycerate <=> Phosphoenolpyruvate. 2-Phospho-D-glycerate <=> Phosphoenolpyruvate + H2O (R00658, EC 4.2.1.11). Catalysed by enolase 1/2/3: YC6258_02655.
  Phosphoenolpyruvate => Oxaloacetate. Orthophosphate + Oxaloacetate <=> H2O + Phosphoenolpyruvate + CO2 (R00345, EC 4.1.1.31). Catalysed by phosphoenolpyruvate carboxylase: YC6258_03387.
  Oxaloacetate => (S)-Malate. (S)-Malate + NAD+ <=> Oxaloacetate + NADH + H+ (R00342, EC 1.1.1.37). Catalysed by malate dehydrogenase: YC6258_01039.
  Acetyl phosphate <=> Acetyl-CoA. Acetyl-CoA + Orthophosphate <=> CoA + Acetyl phosphate (R00230, EC 2.3.1.8). Catalysed by phosphate acetyltransferase: YC6258_02608.
  Acetate <=> Acetyl-CoA. ATP + Acetate + CoA <=> AMP + Diphosphate + Acetyl-CoA (R00235, EC 6.2.1.1). Catalysed by acetyl-CoA synthetase: YC6258_04850.
  (2R)-3-Sulfolactate => 3-Sulfopyruvate. (2R)-3-Sulfolactate + NAD+ <=> 3-Sulfopyruvate + NADH + H+ (R07136, EC 1.1.1.37). Catalysed by malate dehydrogenase: YC6258_01039.
  D-Fructose 6-phosphate => D-Fructose 1,6-bisphosphate. ATP + D-Fructose 6-phosphate <=> ADP + D-Fructose 1,6-bisphosphate (R00756, EC 2.7.1.11). Catalysed by 6-phosphofructokinase 1: YC6258_05819.
  L-Serine => 5,10-Methylenetetrahydromethanopterin. L-Serine + 5,6,7,8-Tetrahydromethanopterin <=> 5,10-Methylenetetrahydromethanopterin + Glycine + H2O (R09099, EC 2.1.2.1). Catalysed by glycine hydroxymethyltransferase: YC6258_05257.
  2-Phospho-D-glycerate <=> 3-Phospho-D-glycerate (R01518, EC 5.4.2.12). Catalysed by 2,3-bisphosphoglycerate-independent phosphoglycerate mutase: YC6258_01986.
  S-(Hydroxymethyl)glutathione => S-Formylglutathione. S-(Hydroxymethyl)glutathione + NAD+ <=> S-Formylglutathione + NADH + H+ (R06983, EC 1.1.1.284). Catalysed by S-(hydroxymethyl)glutathione dehydrogenase / alcohol dehydrogenase: YC6258_04188.
  S-Formylglutathione => Formate. S-Formylglutathione + H2O <=> Formate + Glutathione (R00527, EC 3.1.2.12). Catalysed by S-formylglutathione hydrolase: YC6258_04189.

## Modules complete in this genome
  Serine biosynthesis, glycerate-3P => serine (M00020)
